Organism: Devosia insulae DS-56. Proteins placed by automatic annotation (unreviewed entries).

Sub-pathway: isocitrate from oxaloacetate
Step 1 of 2: citrate synthase (unknown stereospecificity) (EC 2.3.3.16); citrate (Si)-synthase (EC 2.3.3.1). Genes: VW23_027380 (A0A1E5XKA0)
  oxaloacetate + acetyl-CoA + H2O = citrate + CoA + H(+) [RHEA:16845]
Step 2 of 2: aconitate hydratase (EC 4.2.1.3); 2-methylisocitrate dehydratase (EC 4.2.1.99). Genes: VW23_023020 (A0A1E5XNM4)
  citrate = D-threo-isocitrate [RHEA:10336]
  (2S,3R)-3-hydroxybutane-1,2,3-tricarboxylate = 2-methyl-cis-aconitate + H2O [RHEA:17941]

Sub-pathway: succinate from succinyl-CoA (ligase route)
Step 1 of 1: succinate--CoA ligase (ADP-forming) (EC 6.2.1.5); succinate--CoA ligase (GDP-forming) (EC 6.2.1.4). Genes: sucD (VW23_026280, A0A1E5XL16)
  succinate + ATP + CoA = succinyl-CoA + ADP + phosphate [RHEA:17661]
  GTP + succinate + CoA = succinyl-CoA + GDP + phosphate [RHEA:22120]
Step 1 of 1: succinate--CoA ligase (ADP-forming) (EC 6.2.1.5); succinate--CoA ligase (GDP-forming) (EC 6.2.1.4); malate--CoA ligase (EC 6.2.1.9). Genes: sucC (VW23_026285, A0A1E5XKZ8)
  succinate + ATP + CoA = succinyl-CoA + ADP + phosphate [RHEA:17661]
  GTP + succinate + CoA = succinyl-CoA + GDP + phosphate [RHEA:22120]
  (S)-malate + ATP + CoA = (S)-malyl-CoA + ADP + phosphate [RHEA:26193]

Sub-pathway: fumarate from succinate (eukaryal route)
Step 1 of 1: succinate dehydrogenase (EC 1.3.5.1). Genes: VW23_026350 (A0A1E5XL08)
  a quinone + succinate = fumarate + a quinol [RHEA:40523]

Sub-pathway: (S)-malate from fumarate
Step 1 of 1: fumarate hydratase (EC 4.2.1.2). Genes: fumC (VW23_023865, A0A1E5XN04)
  (S)-malate = fumarate + H2O [RHEA:12460]

Not placed at a step:
Other members. Genes: VW23_026355 (A0A1E5XL13), VW23_024875 (A0A1E5XLR9), VW23_024880 (A0A1E5XM27)

Pathway: tricarboxylic acid cycle (carbohydrate metabolism) in Devosia insulae DS-56.
